Urate degradation in Paraburkholderia rhizosphaerae

Class: Purine metabolism. Proteins placed by automatic annotation (unreviewed entries).

Sub-pathway: (S)-allantoin from urate
Step 3 of 3: 2-oxo-4-hydroxy-4-carboxy-5-ureidoimidazoline decarboxylase (EC 4.1.1.97). Genes: BX592_12321 (A0A4R8LH48)
  5-hydroxy-2-oxo-4-ureido-2,5-dihydro-1H-imidazole-5-carboxylate + H(+) = (S)-allantoin + CO2 [RHEA:26301]
